Redox homeostasis > singlet oxygen-induced signalling > plastidial regulatory protein (EXECUTER)
Physcomitrium patens, MapMan bin assignment (MapMan store resource 542)

Identifier: 10.8.1
Parent bin: Redox homeostasis > singlet oxygen-induced signalling

Genes assigned to this bin (4):
pp3c14_18650v3.1, pp3c16_980v3.1, pp3c17_21130v3.1, pp3c27_3300v3.1
